Organism: Setaria italica
Source: MapMan bin assignment (PLAZA 5.0)

Genes assigned to this bin (1):
- Seita.5G318200

MapMan bin: Protein biosynthesis > organelle machinery > plastidial ribosome > large ribosomal subunit proteome > component psRPL13
Identifier: 17.7.2.1.11
Parent bin: Protein biosynthesis > organelle machinery > plastidial ribosome > large ribosomal subunit proteome
